Sulfur relay system - Algoriphagus sp. NBT04N3
KEGG pathway algo04122
Organism: Algoriphagus sp. NBT04N3 (Prokaryotes > Bacteria > Bacteroidota > Algoriphagus)
The steps and any description are KEGG's general ones. This genome's genes are matched to them by orthology.
Class: Genetic Information Processing > Folding, sorting and degradation

[Interactions and regulation (reference wiring, genes placed by orthology)]
GYM62_04635 [moaD] binds GYM62_04640 [moeZR].
GYM62_04635 [moaD] activates GYM62_04645 [MOCS2B].
GYM62_07080 [iscS]/GYM62_17925 [iscS] activates GYM62_04640 [moeZR].

[Genes]
GYM62_07080: cysteine desulfurase [K04487; EC 2.8.1.7]
GYM62_17925: cysteine desulfurase [K04487; EC 2.8.1.7]
mnmA (GYM62_07495): tRNA 2-thiouridine(34) synthase MnmA [K00566; EC 2.8.1.13]
GYM62_04645: molybdenum cofactor biosynthesis protein MoaE [K03635; EC 2.8.1.12]
moaA (GYM62_04620): GTP 3',8-cyclase MoaA [K03639; EC 4.1.99.22]
GYM62_04635: MoaD/ThiS family protein [K03636]
GYM62_04640: HesA/MoeB/ThiF family protein [K21147; EC 2.7.7.80, 2.7.7.-, 2.8.1.11, 2.8.1.-]
